A KEGG organism pathway
Organism: Francisella cf. novicida Fx1 (Prokaryotes > Bacteria > other Gammaproteobacteria > Francisella)
Projected from a reference pathway through KEGG orthologs, so not all of it need apply to this organism.

## Reaction sequence 1
Step 1: Malonyl-[acyl-carrier protein] => Malonyl-[acp] methyl ester. S-Adenosyl-L-methionine + Malonyl-[acyl-carrier protein] <=> S-Adenosyl-L-homocysteine + Malonyl-[acp] methyl ester (R09543, EC 2.1.1.197). Catalysed by malonyl-CoA O-methyltransferase: FNFX1_0822, FNFX1_0443.
Step 2: Malonyl-[acp] methyl ester => 3-Ketoglutaryl-[acp] methyl ester. Malonyl-[acp] methyl ester + Malonyl-[acyl-carrier protein] <=> 3-Ketoglutaryl-[acp] methyl ester + CO2 + Acyl-carrier protein (R10115, EC 2.3.1.179). Catalysed by 3-oxoacyl-[acyl-carrier-protein] synthase II: FNFX1_1379.
Step 3: 3-Ketoglutaryl-[acp] methyl ester => 3-Hydroxyglutaryl-[acp] methyl ester. 3-Ketoglutaryl-[acp] methyl ester + NADPH + H+ <=> 3-Hydroxyglutaryl-[acp] methyl ester + NADP+ (R10116, EC 1.1.1.100). Catalysed by 3-oxoacyl-[acyl-carrier protein] reductase: FNFX1_1377.
Step 4: 3-Hydroxyglutaryl-[acp] methyl ester => Enoylglutaryl-[acp] methyl ester. 3-Hydroxyglutaryl-[acp] methyl ester <=> Enoylglutaryl-[acp] methyl ester + H2O (R10117, EC 4.2.1.59). Catalysed by 3-hydroxyacyl-[acyl-carrier-protein] dehydratase: FNFX1_1515.
Step 5: Enoylglutaryl-[acp] methyl ester => Glutaryl-[acp] methyl ester. Enoylglutaryl-[acp] methyl ester + NADPH + H+ <=> Glutaryl-[acp] methyl ester + NADP+ (R10118, EC 1.3.1.10). Catalysed by enoyl-[acyl-carrier protein] reductase I: FNFX1_1268.
Step 6: Glutaryl-[acp] methyl ester => 3-Ketopimeloyl-[acp] methyl ester. Glutaryl-[acp] methyl ester + Malonyl-[acyl-carrier protein] <=> 3-Ketopimeloyl-[acp] methyl ester + CO2 + Acyl-carrier protein (R10119, EC 2.3.1.179). Catalysed by 3-oxoacyl-[acyl-carrier-protein] synthase II: FNFX1_1379.
Step 7: 3-Ketopimeloyl-[acp] methyl ester => 3-Hydroxypimeloyl-[acp] methyl ester. 3-Ketopimeloyl-[acp] methyl ester + NADPH + H+ <=> 3-Hydroxypimeloyl-[acp] methyl ester + NADP+ (R10120, EC 1.1.1.100). Catalysed by 3-oxoacyl-[acyl-carrier protein] reductase: FNFX1_1377.
Step 8: 3-Hydroxypimeloyl-[acp] methyl ester => Enoylpimeloyl-[acp] methyl ester. 3-Hydroxypimeloyl-[acp] methyl ester <=> Enoylpimeloyl-[acp] methyl ester + H2O (R10121, EC 4.2.1.59). Catalysed by 3-hydroxyacyl-[acyl-carrier-protein] dehydratase: FNFX1_1515.
Step 9: Enoylpimeloyl-[acp] methyl ester => Pimeloyl-[acyl-carrier protein] methyl ester. Enoylpimeloyl-[acp] methyl ester + NADPH + H+ <=> Pimeloyl-[acyl-carrier protein] methyl ester + NADP+ (R10122, EC 1.3.1.10). Catalysed by enoyl-[acyl-carrier protein] reductase I: FNFX1_1268.
Step 10: Pimeloyl-[acyl-carrier protein] methyl ester => Pimeloyl-[acyl-carrier protein]. Pimeloyl-[acyl-carrier protein] methyl ester + H2O <=> Pimeloyl-[acyl-carrier protein] + Methanol (R09725, EC 3.1.1.85). Catalysed by pimeloyl-[acyl-carrier protein] methyl ester esterase: FNFX1_0827.

## Reaction sequence 2
Step 1: Pimeloyl-[acyl-carrier protein] => 8-Amino-7-oxononanoate. Pimeloyl-[acyl-carrier protein] + L-Alanine <=> 8-Amino-7-oxononanoate + Acyl-carrier protein + CO2 (R10124, EC 2.3.1.47). Catalysed by 8-amino-7-oxononanoate synthase: FNFX1_0823.
Step 2: New starting compound: Pimeloyl-CoA => 8-Amino-7-oxononanoate. Pimeloyl-CoA + L-Alanine <=> 8-Amino-7-oxononanoate + CoA + CO2 (R03210, EC 2.3.1.47). Catalysed by 8-amino-7-oxononanoate synthase: FNFX1_0823.
Step 3: 8-Amino-7-oxononanoate => 7,8-Diaminononanoate. S-Adenosyl-L-methionine + 8-Amino-7-oxononanoate <=> S-Adenosyl-4-methylthio-2-oxobutanoate + 7,8-Diaminononanoate (R03231, EC 2.6.1.62). Catalysed by adenosylmethionine---8-amino-7-oxononanoate aminotransferase: FNFX1_0825.
Step 4: 7,8-Diaminononanoate => Dethiobiotin. ATP + 7,8-Diaminononanoate + CO2 <=> ADP + Orthophosphate + Dethiobiotin (R03182, EC 6.3.3.3). Catalysed by dethiobiotin synthetase: FNFX1_0821.
Step 5: Dethiobiotin => Biotin. Dethiobiotin + Sulfur donor + 2 S-Adenosyl-L-methionine + 2 e- + 2 H+ <=> Biotin + 2 L-Methionine + 2 5'-Deoxyadenosine (R01078, EC 2.8.1.6). Catalysed by biotin synthase: FNFX1_0824.

## Further reactions
  8-Amino-7-(carboxyamino)nonanoate => Dethiobiotin. 8-Amino-7-(carboxyamino)nonanoate + ATP <=> Dethiobiotin + ADP + Orthophosphate (R12934, EC 6.3.3.3). Catalysed by dethiobiotin synthetase: FNFX1_0821.
  Biotin => Biotinyl-5'-AMP. ATP + Biotin <=> Diphosphate + Biotinyl-5'-AMP (R01074, EC 6.3.4.15). Catalysed by BirA family transcriptional regulator, biotin operon repressor / biotin---[acetyl-CoA-carboxylase] ligase: FNFX1_0820, FNFX1_0558.
  Biotinyl-5'-AMP => Holo-[carboxylase]. Biotinyl-5'-AMP + Apo-[carboxylase] <=> AMP + Holo-[carboxylase] (R05145, EC 6.3.4.15). Catalysed by BirA family transcriptional regulator, biotin operon repressor / biotin---[acetyl-CoA-carboxylase] ligase: FNFX1_0820, FNFX1_0558.

The pathway described above: Biotin metabolism - Francisella cf. novicida Fx1
KEGG pathway fcf00780
Class: Metabolism > Metabolism of cofactors and vitamins

## Modules complete in this genome
  Biotin biosynthesis, pimeloyl-ACP/CoA => biotin (M00123)
  Pimeloyl-ACP biosynthesis, BioC-BioH pathway, malonyl-ACP => pimeloyl-ACP (M00572)
